Pathway: Nitrogen metabolism - Sulfurovum sp. NBC37-1
KEGG pathway sun00910
Organism: Sulfurovum sp. NBC37-1 (Prokaryotes > Bacteria > Campylobacterota > Sulfurovum)
Genes are placed on KEGG's reference pathway by orthology. The organism may not use every step.
Class: Metabolism > Energy metabolism

The biological process of the nitrogen cycle is a complex interplay among different microorganisms catalyzing different reactions, where nitrogen is found in various oxidation states ranging from +5 in nitrate to -3 in ammonia. The core nitrogen cycle involves four reduction pathways and two oxidation pathways. Nitrogen fixation is the process of reducing atmospheric molecular nitrogen to ammonia, a biologically useful reduced form incorporated into amino acids and other vital compounds. The ability of fixing atmospheric nitrogen by the nitrogenase enzyme complex is present in restricted prokaryotes (diazotrophs). The other reduction pathways are assimilatory nitrate reduction and dissimilatory nitrate reduction both for conversion to ammonia, and denitrification. Denitrification is a respiration in which nitrate or nitrite is reduced as a terminal electron acceptor under low oxygen or anoxic conditions, producing gaseous nitrogen compounds (N2, NO and N2O) to the atmosphere. The two oxidation pathways are nitrification and anaerobic ammonium oxidation (anammox). Nitrification is the oxidation of ammonia (NH3) with oxygen into nitrite followed by the oxidation of nitrite into nitrate. The first step is performed by ammonia-oxidizing microorganisms (e.g., Nitrosomonas and Nitrosococcus) and the second step by nitrite-oxidizing microorganisms (e.g., Nitrobacter). Anammox is a biochemical process of oxidizing ammonium (NH4+) into dinitrogen gas (N2) using nitrite as an electron acceptor. It occurs in the anammoxosome, a membrane bound compartment inside the cytoplasm, of anammox bacteria (e.g., Planctomycetes).

## Denitrification, nitrate => nitrogen (module M00529, complete in this genome)
Step 1: Nitrate <=> Nitrite. Nitrite + Acceptor + H2O <=> Nitrate + Reduced acceptor (R00798, EC 1.7.99.-). Catalysed by nitrate reductase (cytochrome): napA (SUN_0299); nitrate reductase (cytochrome), electron transfer subunit: napB (SUN_0302).
Alternative to step 1: Nitrate => Nitrite. 2 Ferrocytochrome + Nitrate <=> 2 Ferricytochrome + Nitrite + H2O (R03071, EC 1.9.6.1). Catalysed by nitrate reductase (cytochrome): napA.
Step 2: Nitrite => Nitric oxide. Nitric oxide + H2O + Ferricytochrome c <=> Nitrite + Ferrocytochrome c + H+ (R00783, EC 1.7.2.1). Catalysed by nitrite reductase (NO-forming) / hydroxylamine reductase: SUN_0245. Alternatively: Nitric oxide + H2O + Oxidized azurin <=> Nitrite + Reduced azurin + H+ (R00785, EC 1.7.2.1). Catalysed by nitrite reductase (NO-forming) / hydroxylamine reductase: SUN_0245.
Step 3: Nitric oxide => Nitrous oxide. 2 Nitric oxide + 2 Ferrocytochrome c + 2 H+ <=> Nitrous oxide + 2 Ferricytochrome c + H2O (R00294, EC 1.7.2.5). Catalysed by nitric oxide reductase subunit C: SUN_0243; nitric oxide reductase subunit B: SUN_0244.
Step 4: Nitrous oxide => Nitrogen. Nitrogen + 2 Ferricytochrome c + H2O <=> Nitrous oxide + 2 Ferrocytochrome c + 2 H+ (R02804, EC 1.7.2.4). Catalysed by nitrous-oxide reductase: SUN_2179.

## Further reactions
Nitrite => Ammonia. Ammonia + 2 H2O + 6 Oxidized ferredoxin <=> Nitrite + 6 Reduced ferredoxin + 6 H+ (R00790, EC 1.7.7.1). Catalysed by ferredoxin-nitrite reductase: SUN_0312, SUN_1492.
Ammonia => L-Glutamine. ATP + L-Glutamate + Ammonia <=> ADP + Orthophosphate + L-Glutamine (R00253, EC 6.3.1.2). Catalysed by glutamine synthetase: glnA (SUN_0353).
L-Glutamate <=> Ammonia. L-Glutamate + NADP+ + H2O <=> 2-Oxoglutarate + Ammonia + NADPH + H+ (R00248, EC 1.4.1.13, 1.4.1.4). Catalysed by glutamate dehydrogenase (NADP+): gdhA (SUN_1928); glutamate synthase (NADPH) large chain: gltB (SUN_0907).
L-Glutamine => L-Glutamate. 2 L-Glutamate + NADP+ <=> L-Glutamine + 2-Oxoglutarate + NADPH + H+ (R00114, EC 1.4.1.13). Catalysed by glutamate synthase (NADPH) large chain: gltB.
CO2 => HCO3-. HCO3- + H+ <=> CO2 + H2O (R10092, EC 4.2.1.1). Catalysed by carbonic anhydrase: SUN_0389; carbonic anhydrase: SUN_1170.
Hydroxylamine => Ammonia. Ammonia + NAD+ + H2O <=> Hydroxylamine + NADH + H+ (R00143, EC 1.7.99.1). Catalysed by nitrite reductase (NO-forming) / hydroxylamine reductase: SUN_0245.
2-Nitropropane => Nitrite. Ethylnitronate + Oxygen + Reduced FMN <=> Acetaldehyde + Nitrite + FMN + H2O (R00025, EC 1.13.12.16). Catalysed by nitronate monooxygenase: SUN_1743.

## Other genes on the map
SUN_1491: MFS transporter, NNP family, nitrate/nitrite transporter [K02575]

## Modules complete in this genome
Denitrification, nitrate => nitrogen (M00529)
